RNA biosynthesis > transcriptional regulation > NF-Y transcription factor complex > component NF-YB
Oryza brachyantha, MapMan bin assignment (PLAZA 5.0)

Identifier: 15.5.49.2
Parent bin: RNA biosynthesis > transcriptional regulation > NF-Y transcription factor complex

Genes assigned to this bin (10):
OB01G45050, LOC102704865, OB03G30450, OB06G20060, LOC102707874, LOC102715827, LOC102722736, LOC102723014, OB07G27220, OB05G27050
